L-cysteine biosynthesis in Ectopseudomonas chengduensis

Class: Amino-acid biosynthesis. Proteins placed by automatic annotation (unreviewed entries).

Sub-pathway: L-cysteine from L-serine
Step 2 of 2: cysteine synthase (EC 2.5.1.47). Genes: SAMN05216576_10673 (A0A1G6P4I9), SAMN05216576_106137 (A0A1G6P885)
  O-acetyl-L-serine + hydrogen sulfide = L-cysteine + acetate [RHEA:14829]
